Isopentenyl diphosphate biosynthesis via mevalonate pathway in Lactococcus termiticola

Class: Isoprenoid biosynthesis. Proteins placed by automatic annotation (unreviewed entries).

Other members. Genes: mvk (NtB2_00583, A0A2R5HJK6)
